Organism: Saccharum spontaneum
Source: MapMan bin assignment (PLAZA 5.0)

Genes assigned to this bin (2):
- Sspon.05G0001430-1A
- Sspon.05G0001430-2B

MapMan bin: Lipid metabolism > glycerolipid biosynthesis > phosphatidate > lyso-glycerophospholipid acyltransferase
Identifier: 5.2.1.5
Parent bin: Lipid metabolism > glycerolipid biosynthesis > phosphatidate
